EMBL GEMs Filimonas lacunae DSM 21054: Valine, leucine and isoleucine degradation
Organism: Filimonas lacunae DSM 21054
5 reactions and 3 genes.
The model file names no subsystems; reactions are grouped by the subsystem or pathway that their identifiers have in BiGG, VMH, KEGG or MetaCyc, so a group may be only a fragment of its pathway.

1. 3-hydroxyacyl-CoA dehydratase (3-hydroxyisobutyryl-CoA) (mitochondria), EC 4.2.1.17
   H2O + 2-Methylprop-2-enoyl-CoA => (S)-3-Hydroxyisobutyryl-CoA  (cytosol)

2. 2 Methylprop 2 enoyl CoA  2 Methylbut 2 enoyl CoA, EC 4.2.1.17
   H2O + Trans-2-Methylbut-2-enoyl-CoA <=> (S)-3-Hydroxy-2-methylbutyryl-CoA  (cytosol)
   Genes: WP_076376239.1

3. 3 hydroxyacyl CoA dehydrogenase  2 Methylacetoacetyl CoA, EC 1.1.1.35
   Nicotinamide adenine dinucleotide + (S)-3-Hydroxy-2-methylbutyryl-CoA <=> H+ + Nicotinamide adenine dinucleotide - reduced + 2-Methyl-3-acetoacetyl-CoA  (cytosol)
   Genes: WP_076374981.1

4. 2-Methylacetyl-CoA thiolase, EC 2.3.1.9
   Coenzyme A + 2-Methyl-3-acetoacetyl-CoA => Acetyl-CoA + Propanoyl-CoA  (cytosol)
   Genes: WP_076377196.1

5. 2-oxoisovalerate dehydrogenase (acylating; 3-methyl-2-oxopentanoate), EC 1.2.1.25
   (S)-3-Methyl-2-oxopentanoate + Coenzyme A + Nicotinamide adenine dinucleotide => CO2 + Nicotinamide adenine dinucleotide - reduced + 2-Methylbutanoyl-CoA  (cytosol)